Membrane bioenergetics in Microtetraspora glauca NBRC 14761
Subsystem of EMBL GEMs Microtetraspora glauca NBRC 14761, a genome-scale metabolic model of Microtetraspora glauca NBRC 14761. It holds 4 reactions and 7 genes.
The model file names no subsystems; reactions are grouped by the subsystem or pathway that their identifiers have in BiGG, VMH, KEGG or MetaCyc, so a group may be only a fragment of its pathway.

reaction | equation | compartment | EC | gene rule | PMID
FMN reductase  NADPH dependent | FMN + H+ + NADPH -> NADP+ + Flavin mononucleotide reduced | cytosol | - | - | -
Menaquinol oxidase  71 protons | 2 H+ [cytosol] + 0.5 O2 [cytosol] + Menaquinol 7 [cytosol] -> H2O [cytosol] + 2 H+ [extracellular space] + Menaquinone 7 [cytosol] | several | - | WP_061261650.1 and WP_061261651.1 | -
NADH dehydrogenase  Menaquinone 7  no proton | H+ + NADH + Menaquinone 7 -> NAD+ + Menaquinol 7 | cytosol | - | WP_061252475.1 or WP_061258236.1 or WP_061258449.1 | -
Nitrate reductase | 2 H+ [cytosol] + Nitrate [cytosol] + Menaquinol 7 [cytosol] -> H2O [cytosol] + Nitrite [cytosol] + 2 H+ [extracellular space] + Menaquinone 7 [cytosol] | several | - | WP_061255644.1 and WP_082776874.1 | -